# VEGF signaling pathway - Myotis daubentonii (Daubenton's bat)
KEGG pathway mdt04370
Organism: Myotis daubentonii (Daubenton's bat) (Eukaryotes > Animals > Mammals > Chiroptera)
Projected from a reference pathway through KEGG orthologs, so not all of it need apply to this organism.
Class: Environmental Information Processing > Signal transduction

There is now much evidence that VEGFR-2 is the major mediator of VEGF-driven responses in endothelial cells and it is considered to be a crucial signal transducer in both physiologic and pathologic angiogenesis. The binding of VEGF to VEGFR-2 leads to a cascade of different signaling pathways, resulting in the up-regulation of genes involved in mediating the proliferation and migration of endothelial cells and promoting their survival and vascular permeability. For example, the binding of VEGF to VEGFR-2 leads to dimerization of the receptor, followed by intracellular activation of the PLCgamma;PKC-Raf kinase-MEK-mitogen-activated protein kinase (MAPK) pathway and subsequent initiation of DNA synthesis and cell growth, whereas activation of the phosphatidylinositol 3' -kinase (PI3K)-Akt pathway leads to increased endothelial-cell survival. Activation of PI3K, FAK, and p38 MAPK is implicated in cell migration signaling.

Interactions and regulation (reference wiring, genes placed by orthology)
  VEGFA activates KDR.
  KDR activates SH2D2A, PLCG1/PLCG2, SHC2, PTK2, PXN, CDC42/132231587 [CDC42], PIK3CB group (PIK3CB, PIK3CA, PIK3CD, PIK3R3, PIK3R1, PIK3R2) and SRC.
  PLCG1/PLCG2 activates PPP3CB group (PPP3CB, PPP3CA, PPP3CC, PPP3R2, PPP3R1), PLA2G4D group (PLA2G4D, PLA2G4A, PLA2G4F, PLA2G4E) and NOS3 via Calcium cation.
  PLCG1/PLCG2 activates PRKCA/PRKCB/PRKCG via Diacylglycerol.
  PLCG1/PLCG2 binds SH2D2A.
  PRKCA/PRKCB/PRKCG activates RAF1.
  PRKCA/PRKCB/PRKCG activates SPHK2/SPHK1 by phosphorylation.
  SPHK2/SPHK1 acts indirectly on HRAS/KRAS/NRAS.
  HRAS/KRAS/NRAS activates RAF1.
  RAF1 activates MAP2K1/MAP2K2 by phosphorylation.
  MAP2K1/MAP2K2 activates MAPK1/MAPK3 by phosphorylation.
  MAPK1/MAPK3 activates PLA2G4D group.
  PPP3CB group activates NFATC2 by dephosphorylation.
  NFATC2 induces expression of PTGS2.
  SRC activates PIK3CB group.
  PIK3CB group activates RAC1 group (RAC1, RAC2, RAC3, 132217017 [RAC1]) and AKT2 group (AKT2, AKT3, AKT1, 132234607 [AKT]) via Phosphatidylinositol-3,4,5-trisphosphate.
  AKT2 group activates NOS3 by phosphorylation.
  AKT2 group inhibits CASP9 and BAD by phosphorylation.
  CDC42/132231587 [CDC42] activates MAPK11 group (MAPK11, MAPK12, MAPK13, MAPK14).
  MAPK11 group activates MAPKAPK2/MAPKAPK3 by phosphorylation.
  MAPKAPK2/MAPKAPK3 activates HSPB1 by phosphorylation.

Genes
  PPP3R2 (132212793): calcineurin subunit B type 2 [K06268]
  PPP3R1 (132213277): calcineurin subunit B type 1 isoform X1 [K06268]
  PPP3CB (132214826): serine/threonine-protein phosphatase 2B catalytic subunit beta isoform isoform X1 [K04348; EC 3.1.3.16]
  RAF1 (132215436): RAF proto-oncogene serine/threonine-protein kinase isoform X1 [K04366; EC 2.7.11.1]
  PIK3CB (132215517): phosphatidylinositol 4,5-bisphosphate 3-kinase catalytic subunit beta isoform isoform X1 [K00922; EC 2.7.1.153]
  PPP3CA (132215747): protein phosphatase 3 catalytic subunit alpha isoform X1 [K04348; EC 3.1.3.16]
  MAPKAPK3 (132215814): MAP kinase-activated protein kinase 3 isoform X1 [K04444; EC 2.7.11.1]
  PRKCG (132216549): protein kinase C gamma type [K19663; EC 2.7.11.13]
  SPHK2 (132216645): sphingosine kinase 2 isoform X1 [K04718; EC 2.7.1.91]
  AKT2 (132216889): RAC-beta serine/threonine-protein kinase [K04456; EC 2.7.11.1]
  132217017: Ras-related C3 botulinum toxin substrate 1 [K04392]
  PLCG2 (132217215): 1-phosphatidylinositol 4,5-bisphosphate phosphodiesterase gamma-2 isoform X1 [K05859; EC 3.1.4.11]
  PRKCA (132218608): protein kinase C alpha type isoform X1 [K02677; EC 2.7.11.13]
  KDR (132218985): vascular endothelial growth factor receptor 2 isoform X1 [K05098; EC 2.7.10.1]
  SPHK1 (132219128): sphingosine kinase 1 isoform X1 [K04718; EC 2.7.1.91]
  RAC3 (132219231): ras-related C3 botulinum toxin substrate 3 [K07861]
  PTK2 (132219787): focal adhesion kinase 1 isoform X1 [K05725; EC 2.7.10.2]
  PLA2G4D (132219953): cytosolic phospholipase A2 delta [K16342; EC 3.1.1.4]
  PLA2G4A (132220296): cytosolic phospholipase A2 isoform X1 [K16342; EC 3.1.1.4]
  SH2D2A (132220306): SH2 domain-containing protein 2A [K08273]
  MAPKAPK2 (132220702): MAP kinase-activated protein kinase 2 [K04443; EC 2.7.11.1]
  NRAS (132221210): GTPase NRas [K07828]
  PTGS2 (132221347): prostaglandin G/H synthase 2 [K11987; EC 1.14.99.1]
  PXN (132221903): paxillin isoform X1 [K05760]
  MAPK1 (132222289): mitogen-activated protein kinase 1 [K04371; EC 2.7.11.24]
  AKT3 (132222407): RAC-gamma serine/threonine-protein kinase isoform X1 [K04456; EC 2.7.11.1]
  MAPK11 (132226843): mitogen-activated protein kinase 11 isoform X1 [K04441; EC 2.7.11.24]
  MAPK12 (132226858): mitogen-activated protein kinase 12 isoform X1 [K04441; EC 2.7.11.24]
  RAC2 (132227006): ras-related C3 botulinum toxin substrate 2 [K07860]
  KRAS (132227384): GTPase KRas isoform X1 [K07827]
  AKT1 (132228444): LOW QUALITY PROTEIN: RAC-alpha serine/threonine-protein kinase [K04456; EC 2.7.11.1]
  PIK3CA (132230128): phosphatidylinositol 4,5-bisphosphate 3-kinase catalytic subunit alpha isoform isoform X1 [K00922; EC 2.7.1.153]
  PIK3R3 (132231240): phosphatidylinositol 3-kinase regulatory subunit gamma isoform X1 [K02649]
  CDC42 (132231564): cell division control protein 42 homolog isoform X1 [K04393]
  132231587: cell division control protein 42 [K04393]
  CASP9 (132231654): caspase-9 [K04399; EC 3.4.22.62]
  PIK3CD (132231710): phosphatidylinositol 4,5-bisphosphate 3-kinase catalytic subunit delta isoform isoform X1 [K00922; EC 2.7.1.153]
  PRKCB (132232673): protein kinase C beta type isoform X1 [K19662; EC 2.7.11.13]
  MAPK3 (132232782): mitogen-activated protein kinase 3 [K04371; EC 2.7.11.24]
  HSPB1 (132233214): heat shock protein beta-1 [K04455]
  PIK3R1 (132233575): phosphatidylinositol 3-kinase regulatory subunit alpha isoform X1 [K02649]
  132234607: RAC serine/threonine-protein kinase [K04456; EC 2.7.11.1]
  PPP3CC (132234728): serine/threonine-protein phosphatase 2B catalytic subunit gamma isoform isoform X1 [K04348; EC 3.1.3.16]
  PIK3R2 (132234815): phosphatidylinositol 3-kinase regulatory subunit beta [K02649]
  MAP2K2 (132235183): dual specificity mitogen-activated protein kinase kinase 2 isoform X1 [K04369; EC 2.7.12.2]
  SHC2 (132235316): SHC-transforming protein 2 [K17447]
  MAP2K1 (132235370): dual specificity mitogen-activated protein kinase kinase 1 [K04368; EC 2.7.12.2]
  RAC1 (132236015): ras-related C3 botulinum toxin substrate 1 isoform X1 [K04392]
  VEGFA (132237283): vascular endothelial growth factor A, long form [K05448]
  MAPK13 (132237408): mitogen-activated protein kinase 13 [K04441; EC 2.7.11.24]
  MAPK14 (132237411): mitogen-activated protein kinase 14 isoform X1 [K04441; EC 2.7.11.24]
  PLA2G4F (132238642): cytosolic phospholipase A2 zeta isoform X1 [K16342; EC 3.1.1.4]
  PLA2G4E (132238656): cytosolic phospholipase A2 epsilon [K16342; EC 3.1.1.4]
  NFATC2 (132239239): nuclear factor of activated T-cells, cytoplasmic 2 isoform X1 [K17332]
  SRC (132239597): proto-oncogene tyrosine-protein kinase Src isoform X1 [K05704; EC 2.7.10.2]
  PLCG1 (132239948): 1-phosphatidylinositol 4,5-bisphosphate phosphodiesterase gamma-1 isoform X1 [K01116; EC 3.1.4.11]
  BAD (132241476): bcl2-associated agonist of cell death isoform X1 [K02158]
  HRAS (132241831): GTPase HRas isoform X1 [K02833]
  NOS3 (132242619): nitric oxide synthase 3 isoform X1 [K13242; EC 1.14.13.39]

Compounds on the reference map, across all species
Calcium cation; Diacylglycerol; Nitric oxide; D-myo-Inositol 1,4,5-trisphosphate; Prostaglandin I2; Phosphatidylinositol-3,4,5-trisphosphate

Related pathways
  Arachidonic acid metabolism; MAPK signaling pathway; Calcium signaling pathway; PI3K-Akt signaling pathway; Focal adhesion
